Pyrroloquinoline quinone biosynthesis in Alsobacter soli

Class: Cofactor biosynthesis. Proteins placed by automatic annotation (unreviewed entries).

Member: pyrroloquinoline-quinone synthase (EC 1.3.3.11). Genes: pqqC (SLNSH_22550, A0A2T1HM52)
  6-(2-amino-2-carboxyethyl)-7,8-dioxo-1,2,3,4,7,8-hexahydroquinoline-2,4-dicarboxylate + 3 O2 = pyrroloquinoline quinone + 2 H2O2 + 2 H2O + H(+) [RHEA:10692]
Member: PqqA peptide cyclase (EC 1.21.98.4). Genes: pqqE (SLNSH_22540, A0A2T1HM46)
  [PQQ precursor protein] + S-adenosyl-L-methionine = E-Y cross-linked-[PQQ precursor protein] + 5'-deoxyadenosine + L-methionine + H(+) [RHEA:56836]
Other members. Genes: pqqD (SLNSH_22545, A0A2T1HM34), pqqA (SLNSH_22560, A0A2T1HM63), pqqB (SLNSH_22555, A0A2T1HMA6)
